Peroxisome - Vibrio japonicus
KEGG pathway vjp04146
Organism: Vibrio japonicus (Prokaryotes > Bacteria > other Gammaproteobacteria > Vibrio)
Derived from the reference map by orthology, which does not show that the pathway is active here.
Class: Cellular Processes > Transport and catabolism

[Genes]
* NP165_02250: long-chain fatty acid--CoA ligase [K01897; EC 6.2.1.3]
* fadD (NP165_04560): long-chain-fatty-acid--CoA ligase FadD [K01897; EC 6.2.1.3]
* NP165_14610: long-chain fatty acid--CoA ligase [K01897; EC 6.2.1.3]
* NP165_14975: long-chain fatty acid--CoA ligase [K01897; EC 6.2.1.3]
* nudC (NP165_01280): NAD(+) diphosphatase [K03426; EC 3.6.1.22]
* NP165_01685: alanine--glyoxylate aminotransferase family protein [K00830; EC 2.6.1.44, 2.6.1.45, 2.6.1.51]
* NP165_08320: NADP-dependent isocitrate dehydrogenase [K00031; EC 1.1.1.42]
* NP165_14500: hydroxymethylglutaryl-CoA lyase [K01640; EC 4.1.3.4]
* NP165_19155: hydroxymethylglutaryl-CoA lyase [K01640; EC 4.1.3.4]
* NP165_01130: superoxide dismutase [K04564; EC 1.15.1.1]
* sodB (NP165_04135): superoxide dismutase [Fe] [K04564; EC 1.15.1.1]
